# Teichoic acid biosynthesis - Allobosea sp. Tri-49
KEGG pathway boi00552
Organism: Allobosea sp. Tri-49 (Prokaryotes > Bacteria > Alphaproteobacteria > Allobosea)
Projected from a reference pathway through KEGG orthologs, so not all of it need apply to this organism.
Class: Metabolism > Glycan biosynthesis and metabolism

Reactions:
  di-trans,poly-cis-Undecaprenyl diphosphate => di-trans,poly-cis-Undecaprenyl phosphate. di-trans,poly-cis-Undecaprenyl diphosphate + H2O <=> di-trans,poly-cis-Undecaprenyl phosphate + Orthophosphate (R05627, EC 3.6.1.27). Catalysed by undecaprenyl-diphosphatase: BLM15_16765.
